Clusters of the STRING functional association network
Organism: Neurospora crassa OR74A

RecQ family helicase-topoisomerase III complex, and RecQ zinc-binding: NCU00081, NCU09439, mus-81, mph1, NCU03337
Mixed, incl. DNA recombinase assembly, and 3-5 DNA helicase activity: uvs-2, mei-3, mus-25, mus-41, mus-50, qde-3, mus-11
DNA damage checkpoint signaling, and Y-form DNA binding: mus-9, NCU10467, NCU03924, uvs-6, NCU05006, mus-21, NCU09503, NCU06049, NCU08879, NCU00517, mus-23, NCU00470, NCU03820, NCU16423, NCU16422
Sensing of DNA Double Strand Breaks: mus-9, uvs-6, mus-21, NCU06049, mus-23
Checkpoint clamp complex, and Rad17 RFC-like complex: NCU10467, NCU00517, NCU00470, NCU03820, NCU16423
DNA damage sensor activity, and Nucleotide-excision repair factor 1 complex: msh4, msh-2, NCU05385, mus-38, msh1, NCU06089, msh6, col-25, mus-44, pms-1, csb, mus-43, mlh-2, NCU09384, msh-3, mus-40, mlh-1, NCU16387
Mismatch repair complex, and DNA mismatch repair protein MutS/MSH: msh4, msh-2, NCU05385, msh1, NCU06089, msh6, col-25, pms-1, mlh-2, msh-3, mlh-1
Meiotic mismatch repair, and MutSalpha complex: msh-2, NCU06089, msh6, pms-1, mlh-1
Nucleotide-excision repair factor 1 complex, and XPG conserved site: mus-38, mus-44, csb, mus-43, mus-40
Mixed, incl. Base-excision repair, and Non-homologous end-joining: NCU11219, NCU11220, NTH1, NCU01365, NCU08938, NCU01321, mus-52, NCU10044, NCU07411, NCU07410, NCU05966, NCU05984, parp, NCU06572, NCU07891, NCU06345, mus-51, mus-53, NCU06222, NCU07461, NCU03040, UNG1, mip-1, NCU00137, NCU06338, NCU01961, NCU09118
Non-homologous end-joining, and Single strand break repair: NCU01365, NCU01321, mus-52, NCU07410, NCU05966, parp, NCU06572, mus-51, mus-53, NCU06222, NCU07461
Response to X-ray, and DNA ligase IV complex: NCU01365, mus-52, NCU05966, mus-51, mus-53
Base-excision repair, AP site formation, and AP endonuclease 1: NCU11219, NCU11220, NTH1, NCU08938, NCU10044, NCU07411, NCU05984, NCU07891, NCU03040, UNG1, mip-1, NCU00137, NCU01961
DNA-(apurinic or apyrimidinic site) endonuclease activity: NTH1, NCU10044, NCU07891, NCU03040, UNG1, NCU01961
Mixed, incl. Chk1/Chk2(Cds1) mediated inactivation of Cyclin B:Cdk1 complex, and DNA-binding RFX-type winged-helix domain: NCU10125, mrc1, NCU06701, mus-59, ptk-2, prd-4, NCU00800
SUMOylation of DNA damage response and repair proteins, and Condensin complex: NCU01218, NCU01323, NCU00424, NCU01247, NCU00051, NCU00205, NCU03968, NCU07554, NCU09297, NCU09063, NCU02402, NCU09681, NCU05250, NCU07679, NCU06992, NCU06216, NCU02828, NCU09065, NCU03091, NCU03291, NCU02001, NCU00798, NCU03190, NCU00657, NCU01145, NCU10030
Cohesin complex, and Condensin complex: NCU01323, NCU00424, NCU01247, NCU00051, NCU00205, NCU07554, NCU09297, NCU09063, NCU05250, NCU07679, NCU06216, NCU02828, NCU03091, NCU03291, NCU03190, NCU01145, NCU10030
Cohesin complex, and Mitotic Telophase/Cytokinesis: NCU01323, NCU00424, NCU01247, NCU00051, NCU00205, NCU07554, NCU05250, NCU03291, NCU03190, NCU01145
Nuclear cohesin complex, and Cohesin loading: NCU00424, NCU01247, NCU07554, NCU05250, NCU03291
Condensin complex: NCU09297, NCU09063, NCU07679, NCU06216, NCU02828
Smc5-Smc6 complex: NCU03968, NCU02402, NCU06992, NCU09065, NCU02001, NCU00657
Ribonuclease H2 complex, and tRNA-guanine transglycosylation: NCU03527, NCU07049, NCU04740, NCU05214, rnh-201
Cytosolic large ribosomal subunit: NCU10498, crp-15, rpl-5, rpl-28, rpl-3, cpc-2, NCU03565, NCU01827, NCU06661, rpl-11, NCU00413, NCU07857, NCU08344, crp-63, NCU00315, NCU09109, NCU07562, NCU08990, NCU06892, NCU05804, NCU04779, un-25, NCU08964, rpl-30, NCU06210, rpl-7, NCU06226, rps-25, rpl-24, NCU01948, NCU03302, rps-16, NCU02744, NCU00979, NCU00971, NCU02707, NCU02905, NCU00634, rpl-15, p0, rpl-38, rpl-17, crp-28, crp-46, NCU08389
Mixed, incl. Anaphase-promoting complex, and Cyclin E associated events during G1/S transition: NCU11300, NCU11331, NCU01242, NCU01377, stk-29, NCU08717, cdc28, mdk-1, NCU00494, NCU01572, NCU05016, NCU03478, NCU00213, stk-42, NCU04428, NCU00325, NCU05901, NCU02461, NCU02399, NCU05781, NCU01269, NCU01174, stk-44, NCU03246, NCU02758, NCU07464, NCU07463, NCU00535, NCU02114, NCU00512, eat-6, NCU09744, NCU02079, cdc5, NCU02616, NCU02496, NCU08731, un-1, NCU08345, NCU10043
Cytosolic large ribosomal subunit: NCU10498, rpl-5, rpl-28, rpl-3, NCU03565, NCU01827, rpl-11, NCU00413, NCU07857, NCU08344, crp-63, NCU00315, NCU09109, NCU07562, NCU08990, NCU05804, NCU04779, un-25, rpl-30, rpl-7, NCU06226, rps-25, rpl-24, NCU01948, NCU03302, rps-16, NCU02744, NCU00979, NCU00971, NCU02707, NCU02905, NCU00634, rpl-15, rpl-38, rpl-17, crp-46
Anaphase-promoting complex, and Cyclin E associated events during G1/S transition: NCU11300, NCU11331, NCU01242, NCU01377, stk-29, cdc28, mdk-1, NCU00494, NCU01572, NCU00213, stk-42, NCU04428, NCU00325, NCU05901, NCU02461, NCU02399, NCU05781, NCU01269, NCU01174, stk-44, NCU03246, NCU02758, NCU00535, NCU02114, NCU00512, eat-6, NCU09744, NCU02079, cdc5, NCU02616, NCU02496, NCU08731, un-1, NCU08345, NCU10043
Anaphase-promoting complex, and Inactivation of APC/C via direct inhibition of the APC/C complex: NCU11300, NCU11331, NCU01377, NCU00494, NCU01572, NCU00213, NCU04428, NCU00325, NCU05901, NCU02461, NCU02399, NCU05781, NCU01269, NCU01174, NCU02758, NCU00535, NCU00512, eat-6, NCU09744, NCU02616, NCU08731, NCU08345, NCU10043
Anaphase-promoting complex, and Inactivation of APC/C via direct inhibition of the APC/C complex: NCU11300, NCU01377, NCU00494, NCU01572, NCU00213, NCU04428, NCU05901, NCU05781, NCU01269, NCU01174, NCU02758, NCU00512, eat-6, NCU09744, NCU02616, NCU08731, NCU08345, NCU10043
Anaphase-promoting complex: NCU11300, NCU01377, NCU00494, NCU00213, NCU05901, NCU01269, NCU01174, NCU02758, NCU00512, eat-6, NCU08731, NCU08345
Protein K11-linked ubiquitination, and Metaphase/anaphase transition of cell cycle: NCU01377, NCU00494, NCU00213, NCU05901, NCU00512, eat-6, NCU08731
Inactivation of APC/C via direct inhibition of the APC/C complex, and The WD repeat Cdc20/Fizzy family: NCU04428, NCU05781, NCU09744, NCU02616, NCU10043
Cyclin E associated events during G1/S transition, and Response to spindle checkpoint signaling: NCU01242, stk-29, cdc28, mdk-1, NCU03246, NCU02114, NCU02079, cdc5, NCU02496, un-1
Response to spindle checkpoint signaling, and Cyclin: NCU01242, stk-29, mdk-1, NCU03246, cdc5
Mixed, incl. Kinesin motor domain, and Tubulin: tub-2, tba-1, tba-2, kin, NCU04581, NCU04131, kin-3, NCU05028, NCU04535, NCU00277, NCU00243, NCU07400, NCU05751, NCU06144, NCU03613, NCU06277, NCU02626, NCU00927, NCU00978, nkin-2, NCU01440, NCU05180, NCU06832
Mixed, incl. Tubulin, and Protein localization to microtubule: tub-2, tba-1, tba-2, NCU04131, NCU04535, NCU00277, NCU00243, NCU07400, NCU05751, NCU03613
Tubulin, and Mis6-Sim4 complex: tub-2, tba-1, tba-2, NCU04131, NCU00277
Kinesin motor domain: NCU04581, kin-3, NCU05028, NCU06144, NCU06277, NCU02626, NCU00927, NCU00978, nkin-2, NCU05180, NCU06832
Kinesin motor domain, conserved site, and Microtubule bundle formation: NCU06144, NCU06277, NCU02626, NCU00927, NCU00978
Mixed, incl. NMS complex, and MIS12/MIND type complex: NCU01577, NCU01344, stk-13, NCU09566, NCU02262, kpr-3, NCU05211, kpr-2, NCU06621, NCU06376, NCU08696, NCU03103, kpr-4, kpr-1
Ndc80 complex, and MIS12/MIND type complex: NCU01344, NCU02262, kpr-3, kpr-2, NCU03103, kpr-4, kpr-1
